glycogen biosynthesis III (from alpha-maltose 1-phosphate) in Hypericibacter adhaerens
Subsystem of Hypericibacter-adhaerens (paromita98/RECONSTRUCTION-OF-GENOME-SCALE-METABOLIC-MODEL), a genome-scale metabolic model of Hypericibacter adhaerens. It holds 11 reactions.

1. alpha-D-Glucose 1-phosphate 1,6-phosphomutase, EC 5.4.2.2, 2.7.5.1
   Glucose-1-phosphate <=> D-glucose-6-phosphate  (cytosol)

2. D-Ribose 1,5-phosphomutase, EC 5.4.2.2, 2.7.5.1
   Ribose 1-phosphate <=> ribose-5-phosphate  (cytosol)

3. Trehalose-6-phosphate phosphohydrolase, EC 3.1.3.12
   H2O + Trehalose 6-phosphate => Phosphate + TRHL  (cytosol)

4. alpha-D-Hexose 1-phosphate 1,6-phosphomutase, EC 5.4.2.2, 2.7.5.1
   alpha-D-Hexose 1-phosphate <=> alpha-D-Hexose 6-phosphate  (cytosol)

5. alpha-D-glucose 1,6-phosphomutase, EC 5.4.2.2, 2.7.5.1
   Glucose-1-phosphate <=> beta-D-Glucose 6-phosphate  (cytosol)

6. D-Ribose 1,5-phosphomutase, EC 5.4.2.2, 2.7.5.1
   Ribose 1-phosphate <=> alpha-D-Ribose 5-phosphate  (cytosol)

7. 6-O-mycolyl-trehalose-6-phosphatase, EC 3.1.3.12
   H2O + 6-O-mycolyl-trehalose-6-phosphate-c0 => Phosphate + alpha,alpha'-Trehalose 6-mycolate  (cytosol)

8. 6-O-cis-methoxy-mycolyl-trehalose-6-phosphatase, EC 3.1.3.12
   H2O + 6-O-cis-methoxy-mycolyl-trehalose 6-phosphate => Phosphate + trehalose-cis-methoxy-mono-mycolate  (cytosol)

9. 6-O-trans-methoxy-mycolyl-trehalose-6-phosphatase, EC 3.1.3.12
   H2O + 6-O-trans-methoxy-mycolyl-trehalose 6-phosphate => Phosphate + trehalose-trans-methoxy-mono-mycolate  (cytosol)

10. 6-O-cis-keto-mycolyl-trehalose-6-phosphatase, EC 3.1.3.12
   H2O + 6-O-cis-keto-mycolyl-trehalose 6-phosphate => Phosphate + trehalose-cis-keto-mono-mycolate  (cytosol)

11. 6-O-trans-keto-mycolyl-trehalose-6-phosphatase, EC 3.1.3.12
   H2O + 6-O-trans-keto-mycolyl-trehalose 6-phosphate => Phosphate + trehalose-trans-keto-mono-mycolate  (cytosol)